Organism: Xylaria multiplex. Proteins placed by automatic annotation (unreviewed entries).

Sub-pathway: CO(2) and NH(3) from urea (urease route)
Step 1 of 1: urease (EC 3.5.1.5). Genes: GQX73_g5526 (A0A7C8J0M0)
  urea + 2 H2O + H(+) = hydrogencarbonate + 2 NH4(+) [RHEA:20557]

Pathway: urea degradation (nitrogen metabolism) in Xylaria multiplex.
